Galactose metabolism in Photobacterium phosphoreum
Subsystem of Photobacterium_phosphoreum_S48_bc43_testmultiplegenomes (TheMEMOLab/SalmonMicrobialGenomeAtlas_SMGA), a genome-scale metabolic model of Photobacterium phosphoreum. It holds 7 reactions and 11 genes.

- Water + Lactose => D-Galactose + D-glucose in the cytosol. b-galactosidase (EC 3.2.1.108, 3.2.1.23), encoded by Photobacterium_phosphoreum_S48_bc43__testmultiplegenomes.RAST.CDS.1992 or Photobacterium_phosphoreum_S48_bc43__testmultiplegenomes.RAST.CDS.1993.
- ATP + D-Galactose => ADP + D-galactopyranose 1-phosphate + proton in the cytosol. Galactokinase, encoded by Photobacterium_phosphoreum_S48_bc43__testmultiplegenomes.RAST.CDS.2159 or Photobacterium_phosphoreum_S48_bc43__testmultiplegenomes.RAST.CDS.2158.
- D-galactopyranose 1-phosphate + proton + UTP <=> Diphosphate + UDP-D-galactose(2-) in the cytosol. Galactose-1-Phosphate Uridylyltransferase (EC 2.7.7.10, 2.7.7.64), encoded by Photobacterium_phosphoreum_S48_bc43__testmultiplegenomes.RAST.CDS.2160.
- UDPglucose <=> UDP-D-galactose(2-) in the cytosol. UDPglucose 4-Epimerase (EC 5.1.3.2), encoded by Photobacterium_phosphoreum_S48_bc43__testmultiplegenomes.RAST.CDS.4232 or Photobacterium_phosphoreum_S48_bc43__testmultiplegenomes.RAST.CDS.3847.
- D-galactopyranose 1-phosphate + UDPglucose <=> D-Glucose 1-phosphate + UDP-D-galactose(2-) in the cytosol. UDPglucose-Hexose-1-Phosphate Uridylyltransferase (EC 2.7.7.12), encoded by Photobacterium_phosphoreum_S48_bc43__testmultiplegenomes.RAST.CDS.2160.
- D-Glucose 1-phosphate + proton + UTP <=> Diphosphate + UDPglucose in the cytosol. UTP-Glucose-1-Phosphate Uridylyltransferase, encoded by Photobacterium_phosphoreum_S48_bc43__testmultiplegenomes.RAST.CDS.3244.
- D-Tagatose 1,6-biphosphate <=> Dihydroxyacetone phosphate + Glyceraldehyde 3-phosphate in the cytosol. Tagatose-bisphosphate aldolase (EC 4.1.2.40), encoded by (Photobacterium_phosphoreum_S48_bc43__testmultiplegenomes.RAST.CDS.3631 or Photobacterium_phosphoreum_S48_bc43__testmultiplegenomes.RAST.CDS.3632) or Photobacterium_phosphoreum_S48_bc43__testmultiplegenomes.RAST.CDS.4863.